# M569_15030 targets (part 3 of 3)

Organism: Genlisea aurea
Source: PlantRegMap
Method: promoter scan with the factor's binding motif, no further support

Genes with the motif in their promoter, continued:
M569_09771, M569_16164, M569_14152, M569_03757, M569_09535, M569_12861, M569_04885, M569_15223, M569_07213, M569_13495, M569_09144, M569_01044, M569_11628, M569_01329, M569_10855, M569_13068, M569_03499, M569_09158, M569_11844, M569_04435, M569_04264, M569_03977, M569_15159, M569_00297, M569_03250,
M569_06050, M569_05609, M569_05102, M569_17473, M569_16092, M569_02586, M569_11817, M569_12911, M569_01298, M569_04245, M569_05439, M569_04068, M569_14177, M569_17579, M569_12452, M569_11708, M569_09289, M569_13996, M569_05589, M569_00714, M569_01792, M569_07761, M569_01116, M569_08866, M569_08207,
M569_17074, M569_00834, M569_11739, M569_13968, M569_06715, M569_01940, M569_10634, M569_10385, M569_17327, M569_02958, M569_13751, M569_09388, M569_12144, M569_17596, M569_01366, M569_15170, M569_05345, M569_10565, M569_02893, M569_07232, M569_09724, M569_17641, M569_02411, M569_04686, M569_14912,
M569_05832, M569_00171, M569_16049, M569_01881, M569_02295, M569_15493, M569_14531, M569_08704, M569_06346, M569_09200, M569_17712, M569_11598, M569_07683, M569_08055, M569_04722, M569_09612, M569_10064, M569_14161, M569_02699, M569_10948, M569_13366, M569_16919, M569_13437, M569_15842, M569_04888,
M569_17643, M569_05831, M569_05549, M569_09795, M569_06625, M569_08822, M569_09444, M569_16533, M569_03832, M569_06090, M569_02099, M569_10271, M569_03269, M569_01806, M569_06451, M569_08236, M569_10144, M569_10360, M569_10671, M569_17359, M569_13263, M569_10550, M569_12580, M569_09212, M569_13773,
M569_07603, M569_03834, M569_04650, M569_08429, M569_04938, M569_00354, M569_11793, M569_08823, M569_10549, M569_14484, M569_05317, M569_03384, M569_02192, M569_10228, M569_09924, M569_08933, M569_11772, M569_16289, M569_06314, M569_11619, M569_03472, M569_15773, M569_15444, M569_13428, M569_14613,
M569_07745, M569_04294, M569_04075, M569_05422, M569_17416, M569_08995, M569_09730, M569_05842, M569_06703, M569_08013, M569_17470, M569_00071, M569_06886, M569_14485, M569_01039, M569_12008, M569_15611, M569_17309, M569_14143, M569_09045, M569_01234, M569_13701, M569_09637, M569_05945, M569_06663,
M569_13729, M569_14586, M569_06569, M569_16895, M569_08213, M569_14964, M569_08280, M569_10281, M569_08701, M569_12354, M569_03452, M569_02916, M569_01047, M569_16966, M569_17432, M569_09568, M569_13863, M569_10037, M569_17023, M569_11642, M569_13486, M569_03170, M569_03244, M569_12176, M569_16821,
M569_01600, M569_04759, M569_11429, M569_14683, M569_04431, M569_17582, M569_08958, M569_15581, M569_08438, M569_08306, M569_01346, M569_04165, M569_05989, M569_07714, M569_14137, M569_11095, M569_08125, M569_17020, M569_01368, M569_14615, M569_11536, M569_01947, M569_07249, M569_09638, M569_08515,
M569_01990, M569_07747, M569_12081, M569_14398, M569_13940, M569_01077, M569_10158, M569_16209, M569_10305, M569_17547, M569_10219, M569_17320, M569_03576, M569_07322, M569_15511, M569_01625, M569_06126, M569_00668, M569_14199, M569_02349, M569_04054, M569_08889, M569_09334, M569_10120, M569_16107,
M569_04102, M569_02986, M569_14465, M569_07348, M569_03387, M569_01410, M569_17026, M569_13692, M569_10628, M569_17042, M569_13752, M569_04227, M569_13264, M569_03494, M569_11647, M569_09824, M569_09321, M569_11999, M569_08435, M569_06145, M569_04952, M569_07999, M569_16500, M569_07804, M569_07309,
M569_03365, M569_05946, M569_12731, M569_15899, M569_02322, M569_16728, M569_07228, M569_01359, M569_08273, M569_16032, M569_11044, M569_08218, M569_15836, M569_00982, M569_14452, M569_04037, M569_10388, M569_00759, M569_01720, M569_03522, M569_14087, M569_02218, M569_02477, M569_03927, M569_14915,
M569_16602, M569_11505, M569_12095, M569_04006, M569_14763, M569_14724, M569_14335, M569_06456, M569_14659, M569_14371, M569_14629, M569_04155, M569_11351, M569_00842, M569_15455, M569_10559, M569_08392, M569_07826, M569_03718, M569_08693, M569_09743, M569_14785, M569_11460, M569_16314, M569_07679,
M569_10757, M569_01572, M569_06764, M569_02627, M569_14111, M569_10261, M569_00162, M569_09181, M569_12020, M569_12256, M569_10795, M569_17102, M569_08609, M569_04169, M569_14080, M569_12733, M569_07566, M569_12779, M569_02167, M569_17474, M569_17221, M569_05206, M569_17437, M569_13921, M569_14240,
M569_14809, M569_07790, M569_06871, M569_08935, M569_04865, M569_16108, M569_15238, M569_06254, M569_08134, M569_15960, M569_16071, M569_01690, M569_14774, M569_01144, M569_16266, M569_12027, M569_11225, M569_12361, M569_05341, M569_16113, M569_12177, M569_03270, M569_13240, M569_04036, M569_06502,
M569_00486, M569_07733, M569_00695, M569_17291, M569_02943, M569_09843, M569_17142, M569_16585, M569_10195, M569_14905, M569_06215, M569_10505, M569_01823, M569_09707, M569_03253, M569_04035, M569_17279, M569_02376, M569_01624, M569_06947, M569_12979, M569_02836, M569_04084, M569_17097, M569_07978,
M569_02540, M569_17537, M569_14886, M569_07160, M569_09164, M569_00455, M569_08975, M569_14195, M569_14189, M569_12808, M569_11439, M569_08497, M569_17364, M569_01495, M569_05383, M569_08053, M569_13740, M569_14693, M569_11034, M569_07401, M569_12743, M569_11478, M569_11289, M569_07486, M569_05181,
M569_08579, M569_08963, M569_02174, M569_01552, M569_02563, M569_08431, M569_04330, M569_07966, M569_10924, M569_11215, M569_16545, M569_12280, M569_11991, M569_10098, M569_00966, M569_11480, M569_03322, M569_06695, M569_04346, M569_10113, M569_11102, M569_17094, M569_04419, M569_16303, M569_15508,
M569_13511, M569_02359, M569_07885, M569_06732, M569_12981, M569_06742, M569_01058, M569_16214, M569_10141, M569_03945, M569_13671, M569_12512, M569_13259, M569_13412, M569_03848, M569_02587, M569_08401, M569_09475, M569_02438, M569_17530, M569_12159, M569_10386, M569_00105, M569_15717, M569_02413,
M569_07301, M569_16941, M569_13335, M569_01808, M569_13029, M569_02211, M569_06713, M569_05606, M569_07782, M569_08600, M569_15676, M569_01900, M569_03297, M569_05923, M569_05089, M569_11784, M569_05270, M569_10780, M569_07245, M569_17379, M569_15480, M569_08633, M569_05246, M569_13783, M569_07229,
M569_16002, M569_13058, M569_00312, M569_00501, M569_10922, M569_00591, M569_16226, M569_02226, M569_13960, M569_14855, M569_16672, M569_04689, M569_11517, M569_07025, M569_13199, M569_09526, M569_01341, M569_17159, M569_10661, M569_15392, M569_00124, M569_05887, M569_07894, M569_00792, M569_00435,
M569_09626, M569_08683, M569_11226, M569_08301, M569_09887, M569_12644, M569_14356, M569_03053, M569_13159, M569_10308, M569_11057, M569_04011, M569_06476, M569_11386, M569_11250, M569_13520, M569_07681, M569_08391, M569_17363, M569_07915, M569_15026, M569_13423, M569_01920, M569_13646, M569_02268,
M569_10808, M569_17344, M569_15683, M569_02265, M569_07693, M569_05982, M569_06937, M569_01698, M569_05395, M569_13600, M569_15879, M569_02637, M569_05838, M569_13382, M569_15970, M569_14956, M569_06826, M569_06272, M569_13543, M569_10736, M569_04900, M569_12062, M569_08686, M569_04337, M569_04400,
M569_08882, M569_09562, M569_03758, M569_01734, M569_14652, M569_16504, M569_09300, M569_15103, M569_17255, M569_10707, M569_15732, M569_10563, M569_15498, M569_14030, M569_10028, M569_03891, M569_11687, M569_10992, M569_11770, M569_05377, M569_11794, M569_14432, M569_00697, M569_11364, M569_15290,
M569_17552, M569_05372, M569_10580, M569_01013, M569_02494, M569_14750, M569_00517, M569_05026, M569_15058, M569_12346, M569_05981, M569_16616, M569_11242, M569_06576, M569_16614, M569_15001, M569_06538, M569_08646, M569_03443, M569_10838, M569_09679, M569_11315, M569_04724, M569_12274, M569_17663,
M569_00153, M569_12494, M569_07801, M569_11728, M569_05123, M569_07509, M569_15651, M569_08278, M569_10395, M569_12594, M569_17330, M569_14273, M569_04074, M569_14133, M569_05029, M569_04855, M569_00896, M569_14616, M569_02307, M569_10423, M569_13525, M569_15486, M569_17584, M569_09629, M569_02338,
M569_12194, M569_03562, M569_16695, M569_12802, M569_01513, M569_02602, M569_14982, M569_07847, M569_09331, M569_16769, M569_02127, M569_14245, M569_00023, M569_13301, M569_04683, M569_12324, M569_02030, M569_12391, M569_09128, M569_09039, M569_16446, M569_05144, M569_02988, M569_17399, M569_11585,
M569_14540, M569_10731, M569_17534, M569_06514, M569_10554, M569_13625, M569_03734, M569_15740, M569_13055, M569_17048, M569_15148, M569_10603, M569_16402, M569_03690, M569_13041, M569_16211, M569_16192, M569_10534, M569_08002, M569_15332, M569_05824, M569_00595, M569_16720, M569_04761, M569_08270,
M569_10369, M569_17290, M569_00919, M569_01203, M569_09403, M569_13000, M569_02632, M569_10773, M569_08872, M569_12944, M569_04710, M569_00566, M569_10468, M569_08450, M569_17644, M569_16509, M569_14469, M569_05064, M569_01862, M569_08567, M569_01210, M569_09492, M569_07817, M569_05175, M569_13786,
M569_09917, M569_03241, M569_09174, M569_11810, M569_06652, M569_04116, M569_17650, M569_11205, M569_17478, M569_00653, M569_06892, M569_06601, M569_00317, M569_10848, M569_05866, M569_03005, M569_14671, M569_16467, M569_11148, M569_11192, M569_14813, M569_07699, M569_00875, M569_09933, M569_16129,
M569_00054, M569_10230, M569_07501, M569_08148, M569_04939, M569_11720, M569_16673, M569_15856, M569_15988, M569_08486, M569_14864, M569_14377, M569_07994, M569_09054, M569_12847, M569_01618, M569_17445, M569_12263, M569_12983, M569_02902, M569_16095, M569_15542, M569_16740, M569_07090, M569_03186,
M569_08608, M569_05870, M569_07300, M569_16872, M569_14008, M569_05351, M569_06247, M569_15900, M569_12585, M569_00030, M569_14974, M569_12544, M569_03553, M569_06888, M569_06179, M569_09796, M569_04788, M569_16341, M569_08945, M569_01879, M569_04593, M569_16955, M569_01557, M569_09432, M569_04567,
M569_04829, M569_03555, M569_00177, M569_10535, M569_13639, M569_02642, M569_15357, M569_03184, M569_09020, M569_04381, M569_17506, M569_15762, M569_13484, M569_12367, M569_15484, M569_08784, M569_06521, M569_02514, M569_06754, M569_04488, M569_16666, M569_14102, M569_09583, M569_10789, M569_15547,
M569_10396, M569_17269, M569_08601, M569_16996, M569_01566, M569_03923, M569_11660, M569_03761, M569_07537, M569_06280, M569_09716, M569_12472, M569_16799, M569_05577, M569_02133, M569_14764, M569_04579, M569_14121, M569_10895, M569_01555, M569_05967, M569_04774, M569_01165, M569_06483, M569_05862,
M569_09940, M569_10497, M569_02352, M569_16294, M569_00293, M569_11645, M569_15350, M569_02056, M569_02650, M569_09105, M569_13262, M569_03887, M569_16780, M569_12241, M569_04925, M569_00684, M569_08817, M569_01802, M569_11432, M569_05314, M569_00249, M569_11982, M569_01252, M569_05002, M569_11698,
M569_01726, M569_07581, M569_01970, M569_07317, M569_06958, M569_16756, M569_02281, M569_11297, M569_04188, M569_02049, M569_02096, M569_02972, M569_16227, M569_09155, M569_13255, M569_04565, M569_13744, M569_13557, M569_07476, M569_04310, M569_13449, M569_14606, M569_12984, M569_05951, M569_13577,
M569_00801, M569_01789, M569_00957, M569_01530, M569_09386, M569_02565, M569_15739, M569_10161, M569_05474, M569_16072, M569_13187, M569_01315, M569_05627, M569_12980, M569_13368, M569_16836, M569_08112, M569_15261, M569_12827, M569_01498, M569_13469, M569_05812, M569_14116, M569_06154, M569_00894,
M569_06068, M569_02950, M569_00840, M569_08768, M569_17183, M569_05941, M569_05717, M569_15030, M569_08798, M569_00878, M569_03797, M569_17294, M569_16886, M569_08597, M569_14617, M569_15497, M569_14477, M569_01546, M569_06006, M569_01454, M569_07600, M569_08131, M569_16812, M569_08714, M569_02451,
M569_11021, M569_17593, M569_08973, M569_12739, M569_05337, M569_17164, M569_06203, M569_02069, M569_02870, M569_16013, M569_07880, M569_10783, M569_16345, M569_05396, M569_00011, M569_04548, M569_07997, M569_06741, M569_06262, M569_06919, M569_13359, M569_13505, M569_10842, M569_03457, M569_17467,
M569_11648, M569_04254, M569_05991, M569_11778, M569_15605, M569_12794, M569_05527, M569_16478, M569_00776, M569_13806, M569_17454, M569_15074, M569_05567, M569_12702, M569_11072, M569_15571, M569_08385, M569_12957, M569_14986, M569_10095, M569_12913, M569_12701, M569_08216, M569_09240, M569_05767,
M569_08760, M569_05562, M569_05467, M569_04418, M569_11605, M569_10818, M569_14138, M569_10685, M569_13035, M569_12949, M569_15309, M569_11763, M569_17289, M569_11017, M569_06746, M569_09788, M569_04764, M569_08639, M569_16048, M569_08484, M569_15164, M569_03349, M569_11942, M569_02548, M569_16931,
M569_05905, M569_04297, M569_14173, M569_04881, M569_07541, M569_15609, M569_07803, M569_08997, M569_05864, M569_11292, M569_15231, M569_05916, M569_09578, M569_06253, M569_12216, M569_17259, M569_07523, M569_02422, M569_02994, M569_16983, M569_14334, M569_11277, M569_14136, M569_06257, M569_03027,
M569_01627, M569_10190, M569_12294, M569_16455, M569_15236, M569_17312, M569_12540, M569_01006, M569_15060, M569_11666, M569_10806, M569_03285, M569_04803, M569_06651, M569_06845, M569_14761, M569_08836, M569_04163, M569_12127, M569_09988, M569_10763, M569_08987, M569_08819, M569_11050, M569_01928,
M569_00557, M569_05095, M569_04914, M569_13845, M569_01349, M569_06347, M569_05749, M569_10199, M569_10429, M569_07116, M569_04103, M569_12058, M569_14863, M569_09366, M569_07554, M569_12914, M569_09373, M569_03048, M569_04385, M569_16887, M569_12832, M569_09832, M569_09149, M569_00635, M569_16811,
M569_17453, M569_01017, M569_13700, M569_06393, M569_00238, M569_02178, M569_12570, M569_07822, M569_01892, M569_15271, M569_10947, M569_05400, M569_17253, M569_03507, M569_13257, M569_17703, M569_15788, M569_05132, M569_12765, M569_16422, M569_02731, M569_00951, M569_03256, M569_08642, M569_00400,
M569_08015, M569_00340, M569_11051, M569_01340, M569_12598, M569_03404, M569_11059, M569_11498, M569_14271, M569_02888, M569_07590, M569_03592, M569_09773, M569_11400, M569_10304, M569_10344, M569_09279, M569_16550, M569_09593, M569_10680, M569_16713, M569_00590, M569_10110, M569_14038, M569_16721,
M569_06602, M569_01369, M569_05725, M569_13212, M569_05608, M569_12137, M569_05152, M569_11993, M569_16123, M569_12440, M569_02705, M569_05587, M569_09266, M569_02800, M569_05537, M569_13819, M569_08369, M569_05697, M569_09180, M569_07889, M569_04775, M569_01344, M569_10770, M569_08989, M569_17405,
M569_09865, M569_16329, M569_03925, M569_09833, M569_06541, M569_08101, M569_17655, M569_02429, M569_12634, M569_12813, M569_10523, M569_03670, M569_11779, M569_03470, M569_14490, M569_16241, M569_07995, M569_08918, M569_08005, M569_02109, M569_00235, M569_05743, M569_06339, M569_07255, M569_09551,
M569_10465, M569_07783, M569_07751, M569_05473, M569_10901, M569_01377, M569_03833, M569_17276, M569_05445, M569_09946, M569_11360, M569_03173, M569_13745, M569_00708, M569_00198, M569_17411, M569_01671, M569_08372, M569_00820, M569_04263, M569_01113, M569_07345, M569_05082, M569_06813, M569_07992,
M569_05698, M569_07078, M569_06114, M569_12534, M569_03070, M569_11486, M569_12429, M569_00618, M569_06929, M569_00832, M569_14227, M569_00888, M569_13453, M569_16404, M569_16020, M569_13730, M569_13706, M569_08761, M569_16100, M569_07192, M569_10063, M569_12151, M569_16643, M569_02252, M569_09686,
M569_10656, M569_14500, M569_09674, M569_13936, M569_01399, M569_11700, M569_00671, M569_06948, M569_16809, M569_07310, M569_17292, M569_03187, M569_04631, M569_00242, M569_08863, M569_15212, M569_14918, M569_00531, M569_13222, M569_05793, M569_11455, M569_12775, M569_13397, M569_12543, M569_02804,
M569_09053, M569_16224, M569_06891, M569_06049, M569_04407, M569_01421, M569_06699, M569_11331, M569_13571, M569_12746, M569_13778, M569_11693, M569_00719, M569_04519, M569_00960, M569_10213, M569_12569, M569_02354, M569_07781, M569_12948, M569_02770, M569_10974, M569_04030, M569_11206, M569_16763,
M569_13549, M569_09557, M569_01143, M569_15566, M569_11003, M569_15104, M569_11317, M569_06209, M569_01821, M569_10517, M569_03220, M569_03379, M569_08964, M569_04935, M569_01270, M569_17230, M569_04674, M569_02164, M569_10596, M569_08074, M569_01608, M569_00408, M569_05277, M569_07461, M569_06990,
M569_04660, M569_05695, M569_11673, M569_06283, M569_04443, M569_13345, M569_16267, M569_14426, M569_02825, M569_04894, M569_13594, M569_06887, M569_01401, M569_14830, M569_16200, M569_15977, M569_16008, M569_09476, M569_00833, M569_01427, M569_12654, M569_14805, M569_12678, M569_13221, M569_07620,
M569_09127, M569_04752, M569_11705, M569_12154, M569_15917, M569_16855, M569_07735, M569_13929, M569_03581, M569_13162, M569_01191, M569_13219, M569_13651, M569_13197, M569_07251, M569_01603, M569_16471, M569_04876, M569_02314, M569_11985, M569_03037, M569_16271, M569_00655, M569_07336, M569_09681,
M569_05522, M569_00817, M569_09870, M569_05724, M569_04626, M569_11519, M569_03687, M569_10870, M569_06240, M569_15092, M569_13042, M569_05011, M569_04547, M569_09250, M569_01750, M569_06479, M569_07839, M569_11948, M569_14528, M569_15583, M569_00169, M569_01215, M569_17609, M569_10857, M569_11336,
M569_02554, M569_04863, M569_13067, M569_08689, M569_02229, M569_06787, M569_00549, M569_04205, M569_04194, M569_02922, M569_09698, M569_07583, M569_10657, M569_10741, M569_02334, M569_08861, M569_02128, M569_17558, M569_02478, M569_02087, M569_14766, M569_13602, M569_17672, M569_01993, M569_03783,
M569_01753, M569_00406, M569_13416, M569_07151, M569_17261, M569_03764, M569_00154, M569_00384, M569_08394, M569_16385, M569_13316, M569_08293, M569_01621, M569_07027, M569_12550, M569_00991, M569_09935, M569_03506, M569_08335, M569_14798, M569_17623, M569_10117, M569_15051, M569_09644, M569_02465,
M569_14776, M569_07413, M569_09070, M569_06336, M569_01648, M569_06448, M569_09458, M569_07669, M569_04126, M569_09854, M569_07180, M569_09419, M569_09205, M569_06603, M569_02461, M569_01950, M569_15687, M569_15282, M569_07867, M569_15477, M569_02718, M569_13500, M569_15880, M569_09014, M569_16650,
M569_13305, M569_12150, M569_16330, M569_11060, M569_10995, M569_14222, M569_17541, M569_10927, M569_15814, M569_10435, M569_16778, M569_16774, M569_17161, M569_10319, M569_14608, M569_04515, M569_11447, M569_15582, M569_06478, M569_14358, M569_07859, M569_04531, M569_06774, M569_08009, M569_08315,
M569_05826, M569_11293, M569_07113, M569_08547, M569_17071, M569_02499, M569_15160, M569_10518, M569_04398, M569_04915, M569_05986, M569_07863, M569_17217, M569_02937, M569_13658, M569_16968, M569_03276, M569_10708, M569_11751, M569_05118, M569_07816, M569_05947, M569_04395, M569_04824, M569_02043,
M569_07176, M569_10378, M569_09341, M569_15781, M569_02358, M569_17187, M569_02395, M569_05659, M569_12871, M569_08334, M569_02172, M569_01020, M569_16292, M569_17651, M569_12755, M569_05022, M569_02703, M569_09236, M569_00902, M569_14887, M569_13801, M569_08841, M569_11805, M569_04763, M569_15363,
M569_12842, M569_06005, M569_11324, M569_09610, M569_08145, M569_09486, M569_05053, M569_04853, M569_00805, M569_05511, M569_00276, M569_03211, M569_10432, M569_15598, M569_10057, M569_06767, M569_06369, M569_13003, M569_11545, M569_10472, M569_17423, M569_16645, M569_15041, M569_01132, M569_17728,
M569_04792, M569_07434, M569_06944, M569_06156, M569_01296, M569_03308, M569_02239, M569_15002, M569_12322, M569_09313, M569_10475, M569_13965, M569_03213, M569_07618, M569_12227, M569_13365, M569_15656, M569_12553, M569_02094, M569_10581, M569_17244, M569_07178, M569_07970, M569_15280, M569_14885,
M569_01737, M569_13464, M569_11182, M569_14285, M569_09019, M569_10782, M569_13425, M569_11833, M569_17235, M569_03114, M569_07005, M569_10790, M569_12388, M569_12444, M569_16146, M569_13688, M569_15119, M569_14106, M569_15425, M569_00800, M569_01905, M569_09671, M569_05666, M569_15650, M569_15132,
M569_13542, M569_01923, M569_04509, M569_15295, M569_07945, M569_01259, M569_01337, M569_15929, M569_14096, M569_15779, M569_08083, M569_09929, M569_11746, M569_15287, M569_10637, M569_14547, M569_02738, M569_07561, M569_02502, M569_12666, M569_11187, M569_14521, M569_01668, M569_03258, M569_13154,
M569_08298, M569_03911, M569_10287, M569_12364, M569_07662, M569_09177, M569_10358, M569_07485, M569_15258, M569_09075, M569_17438, M569_16531, M569_04113, M569_10658, M569_01383, M569_02156, M569_03885, M569_17526, M569_07423, M569_08269, M569_01665, M569_09944, M569_13611, M569_01729, M569_06315,
M569_00500, M569_06197, M569_02329, M569_17275, M569_07344, M569_02760, M569_01244, M569_07290, M569_00231, M569_10188, M569_03013, M569_17307, M569_14407, M569_12283, M569_13991, M569_08923, M569_14497, M569_11599, M569_14060, M569_16906, M569_02025, M569_16249, M569_17574, M569_15998, M569_01461,
M569_10804, M569_05660, M569_16901, M569_11719, M569_16801, M569_00167, M569_02280, M569_15151, M569_07710, M569_10800, M569_00089, M569_03575, M569_13217, M569_10065, M569_06807, M569_10082, M569_09326, M569_01782, M569_08021, M569_03492, M569_13372, M569_11582, M569_14921, M569_11109, M569_06351,
M569_03624, M569_02061, M569_04098, M569_02098, M569_14501, M569_03191, M569_06978, M569_15108, M569_14410, M569_11354, M569_12816, M569_02865, M569_04823, M569_02982, M569_00220, M569_13374, M569_03655, M569_14404, M569_05446, M569_02931, M569_01413, M569_04214, M569_01488, M569_00661, M569_14562,
M569_08763, M569_00301, M569_14004, M569_04208, M569_07048, M569_00091, M569_04729, M569_07622, M569_05221, M569_09859, M569_12888, M569_01873, M569_17137, M569_11983, M569_00928, M569_05992, M569_16974, M569_00627, M569_01687, M569_15335, M569_04243, M569_03142, M569_12943, M569_13981, M569_00336,
M569_12807, M569_06525, M569_12583, M569_16265, M569_04968, M569_05322, M569_05481, M569_09029, M569_16324, M569_02208, M569_14756, M569_09285, M569_09230, M569_08833, M569_08154, M569_16018, M569_10313, M569_14257, M569_17216, M569_15729, M569_06205, M569_10735, M569_12951, M569_17200, M569_08047,
M569_07785, M569_17323, M569_00481, M569_09625, M569_10450, M569_04560, M569_17050, M569_16843, M569_01238, M569_02270, M569_16935, M569_01196, M569_12622, M569_07072, M569_15141, M569_12462, M569_05210, M569_07197, M569_08792, M569_11664, M569_16542, M569_15259, M569_06384, M569_07734, M569_06232,
M569_01422, M569_08416, M569_01091, M569_14889, M569_02787, M569_11430, M569_13762, M569_16242, M569_13907, M569_11675, M569_07778, M569_05199, M569_12437, M569_17464, M569_05950, M569_01407, M569_03790, M569_12734, M569_11979, M569_17189, M569_08621, M569_17638, M569_16607, M569_10297, M569_08501,
M569_09099, M569_10975, M569_03979, M569_17147, M569_08638, M569_13986, M569_06688, M569_16795, M569_15811, M569_17133, M569_00404, M569_17046, M569_09297, M569_01706, M569_02869, M569_06159, M569_03708, M569_07316, M569_10913, M569_10880, M569_06118, M569_09410, M569_10299, M569_09633, M569_10252,
M569_08411, M569_08378, M569_10562, M569_17385, M569_05316, M569_07437, M569_15129, M569_05195, M569_12581, M569_15658, M569_06340, M569_16565, M569_11959, M569_15175, M569_00397, M569_16400, M569_14295, M569_11839, M569_16364, M569_11487, M569_15066, M569_08533, M569_14083, M569_08198, M569_09757,
M569_03665, M569_03439, M569_07687, M569_12168, M569_07608, M569_03373, M569_07120, M569_13809, M569_16367, M569_07577, M569_10889, M569_02624, M569_03166, M569_13196, M569_14775, M569_13138, M569_04834, M569_00983, M569_01170, M569_05166, M569_01335, M569_14086, M569_16133, M569_08238, M569_03489,
M569_01040, M569_12342, M569_14453, M569_09248, M569_08262, M569_03720, M569_12165, M569_14542, M569_08046, M569_06936, M569_04003, M569_17239, M569_16785, M569_08384, M569_06225, M569_01775, M569_14498, M569_12419, M569_07387, M569_03548, M569_01669, M569_09553, M569_11077, M569_15162, M569_03613,
M569_17362, M569_11118, M569_09377, M569_11951, M569_00923, M569_13139, M569_03259, M569_15567, M569_11093, M569_14163, M569_06835, M569_05207, M569_05655, M569_05582, M569_07697, M569_05892, M569_01313, M569_14822, M569_01294, M569_17202, M569_03139, M569_03520, M569_06074, M569_05031, M569_17595,
M569_03345, M569_16733, M569_01973, M569_04377, M569_12822, M569_00669, M569_13502, M569_06228, M569_12504, M569_11263, M569_14966, M569_12994, M569_11314, M569_12745, M569_02581, M569_04066, M569_11106, M569_14679, M569_16386, M569_15816, M569_03843, M569_17501, M569_09017, M569_05295, M569_02572,
M569_12273, M569_14312, M569_12438, M569_14831, M569_07729, M569_04543, M569_15764, M569_00186, M569_13160, M569_06187, M569_09187, M569_05136, M569_12717, M569_14457, M569_15865, M569_11513, M569_07685, M569_17598, M569_06595, M569_15668, M569_14960, M569_15362, M569_02086, M569_02313, M569_10053,
M569_16319, M569_16975, M569_04587, M569_08685, M569_12365, M569_06044, M569_17191, M569_09883, M569_03204, M569_07277, M569_12977, M569_03473, M569_12030, M569_00836, M569_07837, M569_14868, M569_07248, M569_07623, M569_09381, M569_12571, M569_03627, M569_00422, M569_12374, M569_01310, M569_15050,
M569_07272, M569_14754, M569_03529, M569_12353, M569_11583, M569_10022, M569_03859, M569_11612, M569_04312, M569_00970, M569_07506, M569_08705, M569_05256, M569_07254, M569_11134, M569_07641, M569_10331, M569_08332, M569_05971, M569_11147, M569_02242, M569_16913, M569_11446, M569_05693, M569_08953,
M569_16334, M569_08274, M569_02073, M569_17168, M569_16945, M569_01028, M569_06718, M569_09927, M569_13496, M569_00785, M569_14233, M569_07100, M569_03496, M569_01904, M569_13837, M569_03726, M569_04592, M569_16222, M569_07424, M569_02227, M569_13553, M569_09746, M569_12551, M569_04432, M569_03900,
M569_01941, M569_12887, M569_00660, M569_06013, M569_14888, M569_06504, M569_17169, M569_02712, M569_06535, M569_04080, M569_12344, M569_08434, M569_11025, M569_11679, M569_01724, M569_13322, M569_08137, M569_15515, M569_09088, M569_02960, M569_01090, M569_06238, M569_05924, M569_16771, M569_07924,
M569_12197, M569_04023, M569_05149, M569_06442, M569_10709, M569_09343, M569_14706, M569_03331, M569_00747, M569_17268, M569_03505, M569_15242, M569_05004, M569_12085, M569_16661, M569_05584, M569_00323, M569_14820, M569_06445, M569_04366, M569_10869, M569_03635, M569_13260, M569_06436, M569_03577,
M569_17688, M569_02010, M569_12212, M569_05904, M569_12035, M569_16248, M569_04135, M569_03705, M569_16479, M569_13340, M569_06935, M569_05488, M569_03127, M569_05911, M569_00315, M569_02006, M569_04162, M569_04956, M569_14243, M569_06878, M569_15699, M569_14144, M569_04748, M569_11515, M569_09416,
M569_05552, M569_04798, M569_07757, M569_02082, M569_02940, M569_15338, M569_07779, M569_06619, M569_15365, M569_06496, M569_16216, M569_01596, M569_14598, M569_08529, M569_01633, M569_15097, M569_05590, M569_10746, M569_13978, M569_08069, M569_05223, M569_04171, M569_05877, M569_15558, M569_04860,
M569_01684, M569_11717, M569_16745, M569_11827, M569_07408, M569_11098, M569_03626, M569_01075, M569_03530, M569_09165, M569_04413, M569_13603, M569_16727, M569_13223, M569_12103, M569_07602, M569_13315, M569_11964, M569_00756, M569_05269, M569_06057, M569_06491, M569_00399, M569_06071, M569_12754,
M569_16007, M569_00696, M569_13528, M569_16449, M569_09642, M569_08339, M569_05512, M569_08499, M569_07247, M569_13684, M569_06051, M569_02874, M569_03223, M569_09322, M569_00532, M569_06284, M569_17599, M569_14794, M569_08934, M569_02463, M569_12308, M569_06319, M569_01233, M569_03824, M569_02291,
M569_16208, M569_16744, M569_00916, M569_15923, M569_03679, M569_11142, M569_04883, M569_07221, M569_15559, M569_16882, M569_15216, M569_16662, M569_03985, M569_16128, M569_14442, M569_01848, M569_03605, M569_07111, M569_17035, M569_06998, M569_13565, M569_14604, M569_05367, M569_07058, M569_04143,
M569_07902, M569_04979, M569_05889, M569_06082, M569_17109, M569_06653, M569_11140, M569_12303, M569_13799, M569_12761, M569_07555, M569_08532, M569_07578, M569_13448, M569_06488, M569_02932, M569_08354, M569_07208, M569_15698, M569_09124, M569_16520, M569_06492, M569_12821, M569_07219, M569_16482,
M569_08657, M569_08410, M569_06780, M569_17680, M569_10010, M569_12329, M569_12464, M569_16952, M569_07528, M569_14504, M569_14739, M569_04687, M569_06829, M569_11623, M569_17384, M569_06772, M569_03622, M569_15125, M569_06403, M569_00647, M569_15111, M569_14944, M569_03915, M569_05085, M569_15474,
M569_13522, M569_13032, M569_08347, M569_12082, M569_13230, M569_15864, M569_13261
